L-Lyxose Degradation (SMP0532653)

Organism: Providencia stuartii ATCC 25827
Category: Metabolite Pathway / Metabolic
Propagated by homology from SMP0002112

Summary:
L-lyxose is a sugar and a monosaccharide containing five carbon atoms and aldehyde group. Wild-type E.coli can't utilize L-lyxose as its source of carbon and energy. In mutated E.coli, it can metabolize l-lyxose through utilization of enzymes of the rhamnose, arabinose and 2,3-diketo-L-gulonate systems. β-L-lyxopyranose enter cell by L-rhamnose-proton symporter, then convert to l-xylulose by L-rhamnose isomerase. L-xylulose is further metabolized to L-xylulose-5-phosphate with energy ATP. Putative L-ribulose-5-phosphate 3-epimerase can convert L-xylulose -5-phosphate to L-ribulose 5-phosphate, and L-ribulose 5-phosphate 4-epimerase can catalyze L-ribulose 5-phosphate to xylulose 5-phosphate for further pentose phosphate.

Proteins:
Decarboxylase 

Genes in the diagram:
PROSTU_04523, PROSTU_01795, PROSTU_04252, PROSTU_03477, PROSTU_00630

Compounds and other labels in the diagram:
Adenosine diphosphate; Adenosine triphosphate; Carbohydrate; Hydrogen Ion;  L-ribulose 5-phosphate; L-xylulose; L-xylulose -5-phosphate; Phosphate; Protein; Xylulose 5-phosphate; β-L-lyxopyranose